Organism: Kushneria konosiri. Proteins placed by automatic annotation (unreviewed entries).

Sub-pathway: 5-phospho-alpha-D-ribose 1-diphosphate from D-ribose 5-phosphate (route I)
Step 1 of 1: ribose-phosphate diphosphokinase (EC 2.7.6.1). Genes: prs (B9G99_16560, A0A2Z2H9V8)
  D-ribose 5-phosphate + ATP = 5-phospho-alpha-D-ribose 1-diphosphate + AMP + H(+) [RHEA:15609]

Pathway: 5-phospho-alpha-D-ribose 1-diphosphate biosynthesis (metabolic intermediate biosynthesis) in Kushneria konosiri.
